# Selenocompound metabolism - Fenollaria massiliensis
KEGG pathway fms00450
Organism: Fenollaria massiliensis (Prokaryotes > Bacteria > Clostridia > Fenollaria)
Genes are placed on KEGG's reference pathway by orthology. The organism may not use every step.
Only part of this genome's gene assignments is listed here.
Class: Metabolism > Metabolism of other amino acids

Reactions:
Hydrogen selenide => Selenophosphoric acid. ATP + Hydrogen selenide + H2O <=> AMP + Selenophosphoric acid + Orthophosphate (R03595, EC 2.7.9.3). Catalysed by selenide, water dikinase: selD (M1R53_02570).
L-Seryl-tRNA(Sec) + Selenophosphoric acid => L-Selenocysteinyl-tRNA(Sec). L-Seryl-tRNA(Sec) + Selenophosphoric acid <=> L-Selenocysteinyl-tRNA(Sec) + Orthophosphate (R08219, EC 2.9.1.1). Catalysed by L-seryl-tRNA(Ser) seleniumtransferase: selA (M1R53_02575).
L-Selenocystathionine => Selenohomocysteine. L-Selenocystathionine + H2O <=> Selenohomocysteine + Ammonia + Pyruvate (R04941, EC 4.4.1.13). Catalysed by cysteine-S-conjugate beta-lyase: M1R53_04640.
Selenohomocysteine => L-Selenomethionine. Selenohomocysteine + 5-Methyltetrahydropteroyltri-L-glutamate <=> L-Selenomethionine + Tetrahydropteroyltri-L-glutamate (R09365, EC 2.1.1.14). Catalysed by 5-methyltetrahydropteroyltriglutamate--homocysteine methyltransferase: M1R53_00860.
L-Selenomethionine => Selenomethionyl-tRNA(Met). ATP + L-Selenomethionine + tRNA(Met) <=> AMP + Diphosphate + Selenomethionyl-tRNA(Met) (R04773, EC 6.1.1.10). Catalysed by methionyl-tRNA synthetase: metG (M1R53_01270).
Selenite => Hydrogen selenide. Hydrogen selenide + 3 NADP+ + 3 H2O <=> Selenite + 3 NADPH + 5 H+ (R03596, EC 1.8.1.9). Catalysed by thioredoxin reductase (NADPH): M1R53_01530, trxB (M1R53_04505).
Methylselenic acid => Methaneselenol. 2 NADPH + 2 H+ + Methylselenic acid <=> 2 NADP+ + 2 H2O + Methaneselenol (R09372, EC 1.8.1.9). Catalysed by thioredoxin reductase (NADPH): M1R53_01530, trxB.
